Clusters of the STRING functional association network
Organism: Cicer arietinum

Patatin-like phospholipase: LOC101505974, LOC101504901, LOC101494493, LOC101496605, LOC101513009
Mixed, incl. Superoxide dismutase activity, and Rhodanese-like domain-containing protein STR17/STR18/HARC1-like: LOC101491479, LOC101504969, LOC101502185, LOC101494569, LOC101510263, LOC101491135, LOC101499889, LOC101514478, LOC101514373, LOC101504394, LOC101512334, LOC101490418, LOC101494104, LOC101512024, LOC101505401, LOC101490889, LOC101492858, LOC101495979, LOC105851082, LOC101504082, LOC101497130, LOC101488633, sod-1
Patatin-like phospholipase: LOC101489830, LOC101498163, LOC101511984, LOC101512817, LOC101513147
Secondary active sulfate transmembrane transporter activity, and Patatin-like phospholipase: LOC101492793, LOC101496927, LOC101512274, LOC101511753, LOC101506962
Superoxide dismutase activity, and Glyoxal metabolic process: LOC101504969, LOC101502185, LOC101514478, LOC101514373, LOC101504394, LOC101512334, LOC101490418, LOC101494104, LOC101512024, LOC101492858, LOC101488633, sod-1
Thaumatin family, and Thaumatin family: LOC101499823, LOC101494427, LOC101496341, LOC101489685, LOC101508662
Manganese/iron superoxide dismutase, and Superoxide dismutase, copper/zinc, binding site: LOC101514478, LOC101514373, LOC101512334, LOC101490418, LOC101494104, sod-1
Triacylglycerol lipase OBL1-like, and Phospholipase A1 activity: LOC101498307, LOC101515166, LOC101506071, LOC101491507, LOC101504920, LOC101488872, LOC113786268
Proton-dependent oligopeptide transporter family: LOC101514180, LOC101498665, LOC101498127, LOC101500597, LOC101498799, LOC101494330, LOC101492266, LOC101503592, LOC101513566, LOC101496945, LOC101504253, LOC101493303, LOC101499163, LOC101514036, LOC101499278, LOC101496346, LOC101507946, LOC101511789, LOC101497547, LOC101494930, LOC101503980, LOC101497328, LOC101502169, LOC101512760, LOC101498209, LOC101493890, LOC101494629, LOC101493572, LOC101491714, LOC101511495, LOC101512683, LOC101509136, LOC101515495, LOC101508010, LOC101500834, LOC101503503, LOC101513269, LOC101497473, LOC101513234, LOC101503217, LOC101503966, LOC101501846, LOC101495170, LOC101488252, LOC101488325, LOC101496672, LOC101494132, LOC101509985
Proton-dependent oligopeptide transporter family: LOC101514180, LOC101498665, LOC101498127, LOC101500597, LOC101498799, LOC101492266, LOC101503592, LOC101513566, LOC101504253, LOC101493303, LOC101499163, LOC101514036, LOC101499278, LOC101496346, LOC101507946, LOC101511789, LOC101494930, LOC101503980, LOC101497328, LOC101502169, LOC101498209, LOC101493890, LOC101494629, LOC101493572, LOC101491714, LOC101511495, LOC101512683, LOC101509136, LOC101515495, LOC101508010, LOC101500834, LOC101503503, LOC101513269, LOC101497473, LOC101513234, LOC101503217, LOC101503966, LOC101501846, LOC101495170, LOC101488252, LOC101496672, LOC101494132, LOC101509985
PTR2 family proton/oligopeptide symporter, conserved site, and NRT1/PTR family: LOC101498665, LOC101504253, LOC101514036, LOC101499278, LOC101496346, LOC101511789, LOC101494930, LOC101497328, LOC101502169, LOC101498209, LOC101491714, LOC101511495, LOC101515495, LOC101500834, LOC101513269, LOC101503217, LOC101501846, LOC101495170, LOC101488252, LOC101496672
PTR2 family proton/oligopeptide symporter, conserved site, and NRT1/PTR family: LOC101498665, LOC101496346, LOC101511789, LOC101494930, LOC101497328, LOC101502169, LOC101498209, LOC101491714, LOC101515495, LOC101500834, LOC101513269, LOC101503217, LOC101501846, LOC101488252, LOC101496672
NRT1/PTR family, and Divergent PAP2 family: LOC101498665, LOC101502169, LOC101498209, LOC101491714, LOC101515495, LOC101500834, LOC101513269, LOC101503217, LOC101501846, LOC101488252
Divergent PAP2 family, and Dipeptide transport: LOC101498665, LOC101498209, LOC101515495, LOC101513269, LOC101488252
POT family: LOC101514180, LOC101498127, LOC101500597, LOC101498799, LOC101493303, LOC101499163, LOC101507946, LOC101503980, LOC101493890, LOC101494629, LOC101493572, LOC101512683, LOC101509136, LOC101508010, LOC101503503, LOC101497473, LOC101513234, LOC101503966, LOC101494132, LOC101509985
POT family: LOC101514180, LOC101498127, LOC101498799, LOC101499163, LOC101507946, LOC101503980, LOC101493572, LOC101508010, LOC101503503, LOC101497473, LOC101513234, LOC101494132
POT family: LOC101498799, LOC101499163, LOC101493572, LOC101508010, LOC101503503
Ribonuclease H domain: LOC101504552, LOC101492927, LOC101498927, LOC101501492, LOC113784372, LOC113784911, LOC101504764, LOC113783975, LOC101503720, LOC113784928, LOC113785490
Ribonuclease H domain: LOC101504552, LOC101492927, LOC101501492, LOC113783975, LOC101503720, LOC113785490
Precursor of CEP13/CEP14, and Anther dehiscence: LOC101513953, LOC101498794, LOC101512271, LOC101506104, LOC113787232
Mixed, incl. Rhodanese-like domain-containing protein STR17/STR18/HARC1-like, and Cof family: LOC101491479, LOC101491135, LOC101499889, LOC101505401, LOC101490889, LOC101504082, LOC101497130
Protein disulfide isomerase activity, and N-glycan trimming in the ER and Calnexin/Calreticulin cycle: LOC101509865, LOC101509542, LOC101514720, LOC101494101, LOC101510306, LOC101508932, LOC101505396, LOC101494739, LOC101514432, LOC101503817, LOC101508532, LOC101512506, LOC101511865, LOC101494370, LOC101508443, LOC101504376, LOC101512854, LOC101500239, LOC101489968, LOC101500016, LOC101505799, LOC113783889, LOC101509968, LOC101512556, LOC101512660, LOC101515588, LOC101501628, LOC101512773, LOC101495825, LOC101506254, LOC101500489, LOC101492148, LOC101502515, LOC101503468, LOC101500301, LOC101515358, LOC101491691, LOC101506020, LOC101489545, LOC101511493, LOC101492614, LOC101497432
Protein disulfide isomerase activity, and N-glycan trimming in the ER and Calnexin/Calreticulin cycle: LOC101509865, LOC101509542, LOC101514720, LOC101494101, LOC101510306, LOC101508932, LOC101494739, LOC101514432, LOC101503817, LOC101508532, LOC101512506, LOC101511865, LOC101494370, LOC101508443, LOC101504376, LOC101512854, LOC101500239, LOC101489968, LOC101500016, LOC101505799, LOC113783889, LOC101512556, LOC101512660, LOC101501628, LOC101512773, LOC101495825, LOC101506254, LOC101500489, LOC101492148, LOC101502515, LOC101503468, LOC101500301, LOC101491691, LOC101506020, LOC101489545, LOC101492614, LOC101497432
Protein disulfide isomerase activity, and Calreticulin family: LOC101509865, LOC101509542, LOC101514720, LOC101494101, LOC101510306, LOC101508932, LOC101514432, LOC101508532, LOC101512506, LOC101511865, LOC101494370, LOC101508443, LOC101504376, LOC101512854, LOC101489968, LOC101500016, LOC101505799, LOC101512660, LOC101501628, LOC101512773, LOC101495825, LOC101506254, LOC101500489, LOC101492148, LOC101502515, LOC101500301, LOC101506020
Protein disulfide isomerase activity, and Calreticulin family: LOC101509542, LOC101514720, LOC101494101, LOC101510306, LOC101508932, LOC101514432, LOC101508532, LOC101512506, LOC101511865, LOC101494370, LOC101508443, LOC101512854, LOC101489968, LOC101500016, LOC101505799, LOC101512660, LOC101501628, LOC101512773, LOC101506254, LOC101500489, LOC101492148, LOC101500301
Calreticulin family, and Thioredoxin-like domain: LOC101494101, LOC101514432, LOC101511865, LOC101494370, LOC101489968, LOC101500016, LOC101505799, LOC101512660, LOC101501628, LOC101506254
Calreticulin family: LOC101514432, LOC101511865, LOC101489968, LOC101500016, LOC101501628
ERO1-like superfamily, and Thioredoxin-like domain: LOC101509542, LOC101514720, LOC101510306, LOC101508932, LOC101500489
Glycoside hydrolase family 31, and Glucosidase II beta subunit-like: LOC101494739, LOC101503817, LOC101500239, LOC113783889, LOC101512556, LOC101503468, LOC101491691, LOC101489545, LOC101492614, LOC101497432
Glycoside hydrolase family 31, and Glucosidase II beta subunit-like: LOC101503817, LOC101500239, LOC101512556, LOC101503468, LOC101491691
Rdx family, and Peroxiredoxin-like 2A/B/C: LOC101505396, LOC101509968, LOC101515588, LOC101515358, LOC101511493
Thioredoxin-like, and Thioredoxin: LOC101497991, LOC101489753, LOC101511022, LOC101498505, LOC101490441
Mixed, incl. Protein ufmylation, and Rescue of stalled ribosome: LOC101509657, LOC101490843, LOC101506055, LOC101503474, LOC101511112, LOC101492763, LOC101498500, LOC101491251, LOC101502030, LOC101501704, LOC101498289, LOC101501205, LOC101490085, LOC101509223, LOC101511068, LOC101500391, LOC101504570, LOC113784405
Rescue of stalled ribosome, and Activating signal cointegrator 1-like: LOC101490843, LOC101506055, LOC101503474, LOC101511112, LOC101502030, LOC101509223, LOC101511068, LOC101500391, LOC101504570, LOC113784405
RQC complex: LOC101490843, LOC101506055, LOC101511112, LOC101500391, LOC113784405
Protein ufmylation: LOC101509657, LOC101498500, LOC101491251, LOC101501704, LOC101501205, LOC101490085
Mixed, incl. Ribosome associated membrane protein RAMP4, and Sialic acid transport: LOC101513724, LOC101506126, LOC101506649, LOC101506542, LOC101499285, LOC101494199, LOC101506450, LOC101492690, LOC101506365, LOC101509715, LOC101514755
Mixed, incl. Ribosome associated membrane protein RAMP4, and Cellular manganese ion homeostasis: LOC101513724, LOC101506542, LOC101499285, LOC101494199, LOC101492690, LOC101506365
Mixed, incl. Sialic acid transport, and DHH phosphoesterase superfamily: LOC101506126, LOC101506649, LOC101506450, LOC101509715, LOC101514755
Mixed, incl. Zinc finger, RanBP2-type superfamily, and PTBPH3, RNA recognition motif 3: LOC101497641, LOC101488900, LOC101503336, LOC101511591, LOC101513896, LOC101513143, LOC101509502, LOC101512399, LOC101505345, LOC101514147, LOC101514051, LOC101509755, LOC101505048, LOC101509016, LOC101503327, LOC101489023, LOC101494847, LOC101513450, LOC101500613, LOC101506289, LOC101491332, LOC101490865, LOC101501778, LOC101489407, LOC101505699, LOC101509156, LOC113786334, LOC101505791, ptb
